# Atrazine degradation - Pseudomonas oryzihabitans PRS08-11306
KEGG pathway ppsl00791
Organism: Pseudomonas oryzihabitans PRS08-11306 (Prokaryotes > Bacteria > other Gammaproteobacteria > Pseudomonas)
Derived from the reference map by orthology, which does not show that the pathway is active here.
Class: Metabolism > Xenobiotics biodegradation and metabolism

Reactions
* Urea => CO2. Urea + H2O <=> CO2 + 2 Ammonia (R00131, EC 3.5.1.5). Catalysed by urease subunit alpha: BJP27_10410; urease subunit beta: BJP27_10405; urease subunit gamma: BJP27_10395.
* Urea => Urea-1-carboxylate. ATP + Urea + HCO3- <=> ADP + Orthophosphate + Urea-1-carboxylate (R00774, EC 6.3.4.6). Catalysed by urea/guanidine carboxylase: BJP27_01990.
* Urea-1-carboxylate => CO2. Urea-1-carboxylate + H2O <=> 2 CO2 + 2 Ammonia (R00005, EC 3.5.1.54). Catalysed by allophanate hydrolase: BJP27_01985.
* Urea => HCO3-. Urea + 2 H2O <=> HCO3- + 2 Ammonia (R13420, EC 3.5.1.5). Catalysed by urease subunit alpha: BJP27_10410; urease subunit beta: BJP27_10405; urease subunit gamma: BJP27_10395.
* ATP + Guanidine + HCO3- <=> ADP + Orthophosphate + Carboxyguanidine (R13626, EC 6.3.4.26). Catalysed by urea/guanidine carboxylase: BJP27_01990.
